One subsystem of Gut microbiome atlas model msp_0628, a genome-scale metabolic model of Muribaculaceae bacterium sp1 (metagenomic species pangenome msp_0628): 7 reactions.
The model file names no subsystems; reactions are grouped by the subsystem or pathway that their identifiers have in BiGG, VMH, KEGG or MetaCyc, so a group may be only a fragment of its pathway.

- D-fructose-1-phosphate => Glycerone-phosphate + D-Glyceraldehyde in the cytosol. D-Fructose 1-phosphate D-glyceraldehyde-3-phosphate-lyase (EC 4.1.2.13), no gene assigned.
- NADPH + H+ + L-Sorbose 1P => NADP + Sorbitol 6-phosphate in the cytosol. rxn02313 (EC 1.1.1.-), no gene assigned.
- H+ + D-Mannose + Protein N-pros-phosphohistidine => D-mannose-6-phosphate + Protein histidine in the cytosol. Protein-N(pai)-phosphohistidine:sugar N(pai)-phosphotransferase (EC 2.7.1.69), no gene assigned.
- D-mannose-6-phosphate <=> D-Mannose1-phosphate in the cytosol. D-Mannose 6-phosphate 1,6-phosphomutase (EC 5.4.2.8), no gene assigned.
- GTP + D-Mannose1-phosphate <=> PPi + GDP-mannose in the cytosol. GTP:alpha-D-mannose-1-phosphate guanylyltransferase (EC 2.7.7.13), no gene assigned.
- GDP-mannose => H2O + GDP-4-dehydro-D-rhamnose in the cytosol. GDPmannose 4,6-hydro-lyase (EC 4.2.1.47), no gene assigned.
- NADPH + H+ + GDP-4-dehydro-D-rhamnose => NADP + GDP-L-fucose in the cytosol. GDP-L-fucose:NADP+ 4-oxidoreductase (3,5-epimerizing) (EC 1.1.1.271), no gene assigned.

Subsystem: Fructose and mannose metabolism